L-serine biosynthesis in Corynebacterium mustelae

Class: Amino-acid biosynthesis. Proteins placed by automatic annotation (unreviewed entries).

Sub-pathway: L-serine from 3-phospho-D-glycerate
Step 1 of 3: phosphoglycerate dehydrogenase (EC 1.1.1.95); 2-oxoglutarate reductase (EC 1.1.1.399). Genes: serA (CMUST_07020, A0A0G3H1Q3)
  (2R)-3-phosphoglycerate + NAD(+) = 3-phosphooxypyruvate + NADH + H(+) [RHEA:12641]
  (R)-2-hydroxyglutarate + NAD(+) = 2-oxoglutarate + NADH + H(+) [RHEA:49612]
Step 2 of 3: phosphoserine transaminase (EC 2.6.1.52). Genes: serC (CMUST_04715, A0A0G3H2G5)
  O-phospho-L-serine + 2-oxoglutarate = 3-phosphooxypyruvate + L-glutamate [RHEA:14329]
  4-(phosphooxy)-L-threonine + 2-oxoglutarate = (R)-3-hydroxy-2-oxo-4-phosphooxybutanoate + L-glutamate [RHEA:16573]
Step 3 of 3: phosphoserine phosphatase (EC 3.1.3.3). Genes: serB (CMUST_12560, A0A0G3H6S3)
  O-phospho-D-serine + H2O = D-serine + phosphate [RHEA:24873]
  O-phospho-L-serine + H2O = L-serine + phosphate [RHEA:21208]
